Inositol phosphate metabolism - Bradyrhizobium xenonodulans
KEGG pathway bxn00562
Organism: Bradyrhizobium xenonodulans (Prokaryotes > Bacteria > Alphaproteobacteria > Bradyrhizobium)
The steps and any description are KEGG's general ones. This genome's genes are matched to them by orthology.
Only part of this genome's gene assignments is listed here.
Class: Metabolism > Carbohydrate metabolism

Reactions:
- Glycerone phosphate => D-Glyceraldehyde 3-phosphate. D-Glyceraldehyde 3-phosphate <=> Glycerone phosphate (R01015, EC 5.3.1.1). Catalysed by triosephosphate isomerase (TIM): tpiA (I3J27_20390).
